Aminoacyl-tRNA biosynthesis - Thermococcus cleftensis
KEGG pathway thm00970
Organism: Thermococcus cleftensis (Prokaryotes > Archaea > Methanobacteriota > Thermococcus)
Derived from the reference map by orthology, which does not show that the pathway is active here.
Class: Genetic Information Processing > Translation

[Reactions]
- L-Tyrosine => L-Tyrosyl-tRNA(Tyr). ATP + L-Tyrosine + tRNA(Tyr) <=> AMP + Diphosphate + L-Tyrosyl-tRNA(Tyr) (R02918, EC 6.1.1.1). Catalysed by tyrosyl-tRNA synthetase: CL1_1689.
- L-Alanine => L-Alanyl-tRNA. ATP + L-Alanine + tRNA(Ala) <=> AMP + Diphosphate + L-Alanyl-tRNA (R03038, EC 6.1.1.7). Catalysed by alanyl-tRNA synthetase: CL1_0927, CL1_0957, CL1_1300, CL1_1810.
- L-Arginine => L-Arginyl-tRNA(Arg). ATP + L-Arginine + tRNA(Arg) <=> AMP + Diphosphate + L-Arginyl-tRNA(Arg) (R03646, EC 6.1.1.19). Catalysed by arginyl-tRNA synthetase: CL1_0179.
- L-Asparagine => L-Asparaginyl-tRNA(Asn). ATP + L-Asparagine + tRNA(Asn) <=> AMP + Diphosphate + L-Asparaginyl-tRNA(Asn) (R03648, EC 6.1.1.22). Catalysed by asparaginyl-tRNA synthetase: CL1_0636, CL1_1712.
- L-Cysteine => L-Cysteinyl-tRNA(Cys). ATP + L-Cysteine + tRNA(Cys) <=> AMP + Diphosphate + L-Cysteinyl-tRNA(Cys) (R03650, EC 6.1.1.16). Catalysed by cysteinyl-tRNA synthetase: CL1_0029.
- Glutaminyl-tRNA => L-Glutamyl-tRNA(Gln). Glutaminyl-tRNA + L-Glutamate + Orthophosphate + ADP <=> L-Glutamyl-tRNA(Gln) + L-Glutamine + ATP + H2O (R03905, EC 6.3.5.7). Catalysed by glutamyl-tRNA(Gln) amidotransferase subunit E: CL1_0287; glutamyl-tRNA(Gln) amidotransferase subunit D: CL1_0286.
- Glycine => Glycyl-tRNA(Gly). ATP + Glycine + tRNA(Gly) <=> AMP + Diphosphate + Glycyl-tRNA(Gly) (R03654, EC 6.1.1.14). Catalysed by glycyl-tRNA synthetase: CL1_0090.
- L-Histidine => L-Histidyl-tRNA(His). ATP + L-Histidine + tRNA(His) <=> AMP + Diphosphate + L-Histidyl-tRNA(His) (R03655, EC 6.1.1.21). Catalysed by histidyl-tRNA synthetase: CL1_0963.
- L-Isoleucine => L-Isoleucyl-tRNA(Ile). ATP + L-Isoleucine + tRNA(Ile) <=> AMP + Diphosphate + L-Isoleucyl-tRNA(Ile) (R03656, EC 6.1.1.5). Catalysed by isoleucyl-tRNA synthetase: CL1_0874.
- L-Leucine => L-Leucyl-tRNA. ATP + L-Leucine + tRNA(Leu) <=> AMP + Diphosphate + L-Leucyl-tRNA (R03657, EC 6.1.1.4). Catalysed by leucyl-tRNA synthetase: CL1_0558.
- L-Lysine => L-Lysyl-tRNA. ATP + L-Lysine + tRNA(Lys) <=> AMP + Diphosphate + L-Lysyl-tRNA (R03658, EC 6.1.1.6). Catalysed by lysyl-tRNA synthetase, class I: CL1_1329.
- L-Methionine => L-Methionyl-tRNA. ATP + L-Methionine + tRNA(Met) <=> AMP + Diphosphate + L-Methionyl-tRNA (R03659, EC 6.1.1.10). Catalysed by methionyl-tRNA synthetase: CL1_0110.
- L-Phenylalanine => L-Phenylalanyl-tRNA(Phe). ATP + L-Phenylalanine + tRNA(Phe) <=> AMP + Diphosphate + L-Phenylalanyl-tRNA(Phe) (R03660, EC 6.1.1.20). Catalysed by phenylalanyl-tRNA synthetase alpha chain: CL1_0342; phenylalanyl-tRNA synthetase beta chain: CL1_0339.
- L-Proline => L-Prolyl-tRNA(Pro). ATP + L-Proline + tRNA(Pro) <=> AMP + Diphosphate + L-Prolyl-tRNA(Pro) (R03661, EC 6.1.1.15). Catalysed by prolyl-tRNA synthetase: CL1_0119.
- L-Serine => L-Seryl-tRNA(Ser). ATP + L-Serine + tRNA(Ser) <=> AMP + Diphosphate + L-Seryl-tRNA(Ser) (R03662, EC 6.1.1.11). Catalysed by seryl-tRNA synthetase: CL1_1593.
- L-Threonine => L-Threonyl-tRNA(Thr). ATP + L-Threonine + tRNA(Thr) <=> AMP + Diphosphate + L-Threonyl-tRNA(Thr) (R03663, EC 6.1.1.3). Catalysed by threonyl-tRNA synthetase: CL1_0307.
- L-Tryptophan => L-Tryptophanyl-tRNA(Trp). ATP + L-Tryptophan + tRNA(Trp) <=> AMP + Diphosphate + L-Tryptophanyl-tRNA(Trp) (R03664, EC 6.1.1.2). Catalysed by tryptophanyl-tRNA synthetase: CL1_1035.
- L-Valine => L-Valyl-tRNA(Val). ATP + L-Valine + tRNA(Val) <=> AMP + Diphosphate + L-Valyl-tRNA(Val) (R03665, EC 6.1.1.9). Catalysed by valyl-tRNA synthetase: CL1_2026.
- L-Aspartate => L-Aspartyl-tRNA(Asp). tRNA(Asp) + L-Aspartate + ATP <=> L-Aspartyl-tRNA(Asp) + Diphosphate + AMP (R05577, EC 6.1.1.12). Catalysed by aspartyl-tRNA synthetase: CL1_0358.
- L-Glutamate => L-Glutamyl-tRNA(Glu). tRNA(Glu) + L-Glutamate + ATP <=> L-Glutamyl-tRNA(Glu) + Diphosphate + AMP (R05578, EC 6.1.1.17). Catalysed by glutamyl-tRNA synthetase: CL1_0410.
- L-Serine => L-Seryl-tRNA(Sec). ATP + L-Serine + tRNA(Sec) <=> AMP + Diphosphate + L-Seryl-tRNA(Sec) (R08218, EC 6.1.1.11). Catalysed by seryl-tRNA synthetase: CL1_1593.

[Other genes on the map]
- CL1_t0005: tRNA-Ala [K14218]
- CL1_t0033: tRNA-Ala [K14218]
- CL1_t0034: tRNA-Ala [K14218]
- CL1_t0008: tRNA-Arg [K14219]
- CL1_t0015: tRNA-Arg [K14219]
- CL1_t0017: tRNA-Arg [K14219]
- CL1_t0035: tRNA-Arg [K14219]
- CL1_t0043: tRNA-Arg [K14219]
- CL1_t0010: tRNA-Asn [K14220]
- CL1_t0023: tRNA-Asp [K14221]
- CL1_t0013: tRNA-Cys [K14222]
- CL1_t0025: tRNA-Gln [K14223]
- CL1_t0028: tRNA-Gln [K14223]
- CL1_t0027: tRNA-Glu [K14224]
- CL1_t0046: tRNA-Glu [K14224]
- CL1_t0016: tRNA-Gly [K14225]
- CL1_t0032: tRNA-Gly [K14225]
- CL1_t0037: tRNA-Gly [K14225]
- CL1_t0029: tRNA-His [K14226]
- CL1_t0026: tRNA-Ile [K14227]
- CL1_t0014: tRNA-Leu [K14228]
- CL1_t0018: tRNA-Leu [K14228]
- CL1_t0020: tRNA-Leu [K14228]
- CL1_t0039: tRNA-Leu [K14228]
- CL1_t0040: tRNA-Leu [K14228]
- CL1_t0022: tRNA-Lys [K14229]
- CL1_t0041: tRNA-Lys [K14229]
- CL1_t0002: tRNA-Met [K14230]
- CL1_t0011: tRNA-Met [K14230]
- CL1_t0042: tRNA-Met [K14230]
- CL1_t0038: tRNA-Phe [K14231]
- CL1_t0006: tRNA-Pro [K14232]
- CL1_t0019: tRNA-Pro [K14232]
- CL1_t0024: tRNA-Pro [K14232]
- CL1_t0003: tRNA-Ser [K14233]
- CL1_t0012: tRNA-Ser [K14233]
- CL1_t0021: tRNA-Ser [K14233]
- CL1_t0044: tRNA-Ser [K14233]
- CL1_t0007: tRNA-Thr [K14234]
- CL1_t0009: tRNA-Thr [K14234]
- CL1_t0045: tRNA-Thr [K14234]
- CL1_t0031: tRNA-Trp [K14235]
- CL1_t0030: tRNA-Tyr [K14236]
- CL1_t0001: tRNA-Val [K14237]
- CL1_t0004: tRNA-Val [K14237]
- CL1_t0036: tRNA-Val [K14237]

[Compounds on the reference map, across all species]
L-Glutamate; Glycine; L-Alanine; L-Lysine; L-Aspartate; L-Arginine; L-Glutamine; L-Serine; L-Methionine; L-Tryptophan; L-Phenylalanine; L-Tyrosine; L-Cysteine; Tetrahydrofolate; L-Leucine; L-Histidine; L-Proline; L-Asparagine; L-Valine; L-Threonine; 10-Formyltetrahydrofolate; L-Isoleucine; L-Alanyl-tRNA; O-Phospho-L-serine; L-Lysyl-tRNA; L-Leucyl-tRNA; L-Arginyl-tRNA(Arg); Glutaminyl-tRNA; Glycyl-tRNA(Gly); L-Methionyl-tRNA; L-Seryl-tRNA(Ser); L-Valyl-tRNA(Val); L-Prolyl-tRNA(Pro); L-Tyrosyl-tRNA(Tyr); L-Aspartyl-tRNA(Asp); L-Glutamyl-tRNA(Glu); L-Histidyl-tRNA(His); L-Threonyl-tRNA(Thr); L-Cysteinyl-tRNA(Cys); L-Isoleucyl-tRNA(Ile); N-Formylmethionyl-tRNA; L-Asparaginyl-tRNA(Asn); L-Phenylalanyl-tRNA(Phe); L-Tryptophanyl-tRNA(Trp); L-Glutamyl-tRNA(Gln); L-Aspartyl-tRNA(Asn); L-Seryl-tRNA(Sec); L-Selenocysteinyl-tRNA(Sec); L-Pyrrolysine; O-Phosphoseryl-tRNA(Sec); O-Phosphoseryl-tRNA(Cys); L-Pyrrolysyl-tRNA(Pyl)

[Related pathways]
- Alanine, aspartate and glutamate metabolism; Glycine, serine and threonine metabolism; Cysteine and methionine metabolism; Valine, leucine and isoleucine biosynthesis; Lysine biosynthesis; Arginine and proline metabolism; Histidine metabolism; Phenylalanine, tyrosine and tryptophan biosynthesis
